# Mismatch repair - Papilio machaon (common yellow swallowtail)
KEGG pathway pmac03430
Organism: Papilio machaon (common yellow swallowtail) (Eukaryotes > Animals > Insects > Lepidoptera)
Genes are placed on KEGG's reference pathway by orthology. The organism may not use every step.
Class: Genetic Information Processing > Replication and repair

DNA mismatch repair (MMR) is a highly conserved biological pathway that plays a key role in maintaining genomic stability. MMR corrects DNA mismatches generated during DNA replication, thereby preventing mutations from becoming permanent in dividing cells. MMR also suppresses homologous recombination and was recently shown to play a role in DNA damage signaling. Defects in MMR are associated with genome-wide instability, predisposition to certain types of cancer including HNPCC, resistance to certain chemotherapeutic agents, and abnormalities in meiosis and sterility in mammalian systems. The Escherichia coli MMR pathway has been extensively studied and is well characterized. In E. coli, the mismatch-activated MutS-MutL-ATP complex licenses MutH to incise the nearest unmethylated GATC sequence. UvrD and an exonuclease generate a gap. This gap is filled by pol III and DNA ligase. The GATC sites are then methylated by Dam. Several human MMR proteins have been identified based on their homology to E. coli MMR proteins. These include human homologs of MutS and MutL. Although E. coli MutS and MutL proteins are homodimers, human MutS and MutL homologs are heterodimers. The role of hemimethylated dGATC sites as a signal for strand discrimination is not conserved from E. coli to human. Human MMR is presumed to be nick-directed in vivo, and is thought to discriminate daughter and template strands using a strand-specific nick.

Genes
* mtSSB (106708541): single-stranded DNA-binding protein, mitochondrial [K03111]
* Pms2 (106713749): mismatch repair endonuclease PMS2 isoform X1 [K10858]
* Mlh1 (106720472): DNA mismatch repair protein Mlh1 [K08734]
* Msh6 (106709764): probable DNA mismatch repair protein Msh6 [K08737]
* spel1 (106713550): DNA mismatch repair protein Msh2 [K08735]
* Gnf1 (106707801): replication factor [K10754]
